Organism: Dioscorea rotundata

Inferred computationally, by protein orthology, from the curated rice pathway; names of forms and residue numbers follow that pathway's proteins.

Steps:

Reaction 1: a fatty acid+coenzyme A+ATP->a fatty acyl CoA+diphosphate+AMP
Equation: a fatty acid + CoA-SH + ATP -> FACoA + PPi + AMP
Compartment: cytosol
Enzyme or catalyst: LOC120252958, long-chain fatty acid-CoA ligase activity (EC 6.2.1.3)
Where:
  a fatty acid = fatty acid
  CoA-SH = coenzyme A(4-)
  FACoA = fatty acyl-CoA(4-)

Genes (1): LOC120252958

These steps make up the pathway: Acyl-CoA synthetase pathway
Plant Reactome R-DRO-1119623

Parent pathway: Fatty acid and lipid metabolism